RNA biosynthesis > RNA polymerase II-dependent transcription > upstream transcription pausing
Aegilops tauschii, MapMan bin assignment (PLAZA 5.0)

Identifier: 15.3.7
Parent bin: RNA biosynthesis > RNA polymerase II-dependent transcription
Child terms with annotated genes: RNA biosynthesis > RNA polymerase II-dependent transcription > upstream transcription pausing > regulatory protein (BDR) (1)

RNA biosynthesis > RNA polymerase II-dependent transcription > upstream transcription pausing > regulatory protein (BDR) (1):
- AET6Gv20137400
